One subsystem of Path2Models BMID000000140588, a genome-scale metabolic model of Frankia sp. (strain EAN1pec): 15 reactions and 59 genes.
The model assigns no subsystems; reactions are grouped by the KEGG pathway of their KEGG reaction, so a group may be only a fragment of its pathway. Arrows are two-way because the pipeline did not curate directions.

1. (S)-3-Hydroxybutanoyl-CoA hydro-lyase, EC 4.2.1.-, 4.2.1.116, 4.2.1.17, 4.2.1.55
   H2O + crotonoyl-CoA(4-) ⇌ (S)-3-hydroxybutanoyl-CoA(4-)  (intracellular)
   Genes: Franean1_0345 or Franean1_2008 or Franean1_2500 or Franean1_2705 or Franean1_2924 or Franean1_2944 or Franean1_3139 or Franean1_4186 or Franean1_4567 or MetaCyc_GHPI_98_MONOMER or MetaCyc_GHPI_352_MONOMER or MetaCyc_GHPI_648_MONOMER or MetaCyc_GHPI_1085_MONOMER or MetaCyc_GHPI_1637_MONOMER or MetaCyc_GHPI_2024_MONOMER or MetaCyc_GHPI_2028_MONOMER or MetaCyc_GHPI_2229_MONOMER or MetaCyc_GHPI_2432_MONOMER or MetaCyc_GHPI_2473_MONOMER or MetaCyc_GHPI_2521_MONOMER or MetaCyc_GHPI_2712_MONOMER or MetaCyc_GHPI_2714_MONOMER or MetaCyc_GHPI_2726_MONOMER or MetaCyc_GHPI_2730_MONOMER or MetaCyc_GHPI_2745_MONOMER or MetaCyc_GHPI_2939_MONOMER or MetaCyc_GHPI_2944_MONOMER or MetaCyc_GHPI_3153_MONOMER or MetaCyc_GHPI_3157_MONOMER or MetaCyc_GHPI_3251_MONOMER or MetaCyc_GHPI_3602_MONOMER or MetaCyc_GHPI_4050_MONOMER or MetaCyc_GHPI_4203_MONOMER or MetaCyc_GHPI_4314_MONOMER or MetaCyc_GHPI_4331_MONOMER or MetaCyc_GHPI_4477_MONOMER or MetaCyc_GHPI_4505_MONOMER or MetaCyc_GHPI_4552_MONOMER or MetaCyc_GHPI_4582_MONOMER or MetaCyc_GHPI_4583_MONOMER or MetaCyc_GHPI_4585_MONOMER or MetaCyc_GHPI_4589_MONOMER or MetaCyc_GHPI_4613_MONOMER or MetaCyc_GHPI_4796_MONOMER or MetaCyc_GHPI_4979_MONOMER or MetaCyc_GHPI_6291_MONOMER or MetaCyc_GHPI_6948_MONOMER or MetaCyc_GHPI_6958_MONOMER
   KEGG R03026

2. 4-Nitrophenyl phosphate phosphohydrolase, EC 3.1.3.1, 3.1.3.2, 3.1.3.41
   H2O + 4-nitrophenyl phosphate ⇌ H(+) + 4-nitrophenolate + phosphate  (intracellular)
   Genes: Franean1_0893 or Franean1_1306 or Franean1_4801
   KEGG R03024

3. R07697, EC 1.14.-.-
   boric acid + phenol ⇌ phenylboronic acid + dioxygen  (intracellular)
   Genes: Franean1_0598 or Franean1_3964
   KEGG R07697

4. R05265, EC 1.14.-.-
   3 H(+) + 2-hydroxy-4-nitrophenolate + dioxygen ⇌ nitrite + H2O + benzene-1,2,4-triol  (intracellular)
   Genes: Franean1_0598 or Franean1_3964
   KEGG R05265

5. nitrobenzene 1,2-dioxygenase, EC 1.14.-.-
   H(+) + dioxygen + nitrobenzene ⇌ nitrite + catechol  (intracellular)
   Genes: Franean1_0598 or Franean1_3964
   KEGG R07706

6. Anthranilate,NADH:oxygen oxidoreductase (1,2-hydroxylating, deaminating, decarboxylating), EC 1.14.12.1
   3 H(+) + NADH(2-) + anthranilate + dioxygen ⇌ CO(2) + NH4(+) + catechol + NAD(+)  (intracellular)
   Genes: Franean1_2087
   KEGG R00823

7. Anthranilate,NADPH:oxygen oxidoreductase (1,2-hydroxylating, deaminating, decarboxylating), EC 1.14.12.1
   3 H(+) + anthranilate + dioxygen + NADPH ⇌ CO(2) + NH4(+) + catechol + NADP(+)  (intracellular)
   Genes: Franean1_2087
   KEGG R00825

8. aniline dioxygenase, EC 1.14.-.-
   dioxygen + aniline ⇌ NH4(+) + catechol  (intracellular)
   Genes: Franean1_0598 or Franean1_3964
   KEGG R07700

9. Acylamide aminohydrolase, EC 3.5.1.13, 3.5.1.4, 3.5.5.1
   H2O + benzamide ⇌ NH4(+) + benzoate  (intracellular)
   Genes: Franean1_4139 or Franean1_6900
   KEGG R05590

10. Benzoyl phosphate phosphohydrolase, EC 3.6.1.7
   H2O + Benzoyl phosphate ⇌ 2 H(+) + benzoate + phosphate  (intracellular)
   Genes: Franean1_1143
   KEGG R01421

11. benzoylformate carboxy-lyase (benzaldehyde-forming), EC 4.1.1.7
   H(+) + phenylglyoxylate ⇌ CO(2) + benzaldehyde  (intracellular)
   Genes: Franean1_1424
   KEGG R01764

12. 4-Hydroxybenzoylformate carboxy-lyase, EC 4.1.1.7
   H(+) + 4-hydroxyphenylglyoxylate ⇌ CO(2) + 4-hydroxybenzaldehyde  (intracellular)
   Genes: Franean1_1424
   KEGG R02672

13. vanillate:oxygen oxidoreductase (demethylating), EC 1.14.13.82
   H2O + 3,4-dihydroxybenzoate + formaldehyde + NAD(+) ⇌ H(+) + NADH(2-) + dioxygen + vanillate  (intracellular)
   Genes: Franean1_5685
   KEGG R05274

14. R07668, EC 2.1.1.-
   H(+) + cob(I)alamin + vanillate ⇌ 3,4-dihydroxybenzoate + Methylcobalamin  (intracellular)
   Genes: Franean1_5685
   KEGG R07668

15. RXN-2.c, EC 2.1.1.-
   3,4-dihydroxybenzoate + 5-methyltetrahydrofolate(2-) ⇌ (6S)-5,6,7,8-tetrahydrofolate + vanillate  (intracellular)
   Genes: Franean1_5685
   KEGG R10136

Subsystem: Aminobenzoate degradation